Tricarboxylic acid cycle in Temnothorax longispinosus

Class: Carbohydrate metabolism. Proteins placed by automatic annotation (unreviewed entries).

Sub-pathway: isocitrate from oxaloacetate
Step 1 of 2: citrate synthase (unknown stereospecificity) (EC 2.3.3.16); citrate (Si)-synthase (EC 2.3.3.1). Genes: DBV15_07965 (A0A4V3S8Z6)
  oxaloacetate + acetyl-CoA + H2O = citrate + CoA + H(+) [RHEA:16845]
Step 2 of 2: aconitate hydratase (EC 4.2.1.3). Genes: DBV15_02106 (A0A4S2KKV6)
  citrate = D-threo-isocitrate [RHEA:10336]

Sub-pathway: succinate from succinyl-CoA (ligase route)
Step 1 of 1: succinate--CoA ligase (ADP-forming) (EC 6.2.1.5); succinate--CoA ligase (GDP-forming) (EC 6.2.1.4). Genes: DBV15_09391 (A0A4S2KWV5)
  succinate + ATP + CoA = succinyl-CoA + ADP + phosphate [RHEA:17661]
  GTP + succinate + CoA = succinyl-CoA + GDP + phosphate [RHEA:22120]
Step 1 of 1: succinate--CoA ligase (GDP-forming) (EC 6.2.1.4). Genes: DBV15_10799 (A0A4S2JJ57)
  GTP + succinate + CoA = succinyl-CoA + GDP + phosphate [RHEA:22120]

Sub-pathway: fumarate from succinate (eukaryal route)
Step 1 of 1: succinate dehydrogenase (EC 1.3.5.1). Genes: DBV15_07345 (A0A4S2KG20), DBV15_11444 (A0A4S2KSJ8)
  a quinone + succinate = fumarate + a quinol [RHEA:40523]
